UMP biosynthesis via salvage pathway in Ferrimonas aestuarii

Class: Pyrimidine metabolism. Proteins placed by automatic annotation (unreviewed entries).

Sub-pathway: UMP from uridine
Step 1 of 1: uridine/cytidine kinase (EC 2.7.1.48). Genes: udk (FCL42_04305, A0A4U1BRT5)
  uridine + ATP = UMP + ADP + H(+) [RHEA:16825]
  cytidine + ATP = CMP + ADP + H(+) [RHEA:24674]

Sub-pathway: uracil from uridine (phosphorylase route)
Step 1 of 1: uridine phosphorylase (EC 2.4.2.3); pyrimidine-nucleoside phosphorylase (EC 2.4.2.2). Genes: FCL42_17965 (A0A4U1BHW1)
  uridine + phosphate = alpha-D-ribose 1-phosphate + uracil [RHEA:24388]

Sub-pathway: UMP from uracil
Step 1 of 1: uracil phosphoribosyltransferase (EC 2.4.2.9). Genes: upp (FCL42_13665, A0A4U1BMN8)
  UMP + diphosphate = 5-phospho-alpha-D-ribose 1-diphosphate + uracil [RHEA:13017]
